A KEGG organism pathway
Organism: Oenococcus oeni (Prokaryotes > Bacteria > Bacilli > Oenococcus)
Genes are placed on KEGG's reference pathway by orthology. The organism may not use every step.

Reaction sequence 1
1. D-Galactose <=> alpha-D-Galactose (R10619, EC 5.1.3.3). Catalysed by aldose 1-epimerase: OEOE_0301, OEOE_0231.
2. alpha-D-Galactose => alpha-D-Galactose 1-phosphate. ATP + alpha-D-Galactose <=> ADP + alpha-D-Galactose 1-phosphate (R01092, EC 2.7.1.6). Catalysed by galactokinase: OEOE_0304.
3. alpha-D-Galactose 1-phosphate + UDP-glucose <=> UDP-alpha-D-galactose + D-Glucose 1-phosphate. UDP-glucose + alpha-D-Galactose 1-phosphate <=> D-Glucose 1-phosphate + UDP-alpha-D-galactose (R00955, EC 2.7.7.12). Catalysed by UDPglucose--hexose-1-phosphate uridylyltransferase: OEOE_0303.
4. UDP-alpha-D-galactose <=> UDP-glucose. UDP-glucose <=> UDP-alpha-D-galactose (R00291, EC 5.1.3.2). Catalysed by UDP-glucose 4-epimerase: OEOE_1402.

Further reactions
UDP-alpha-D-galactose <=> UDP-alpha-D-galactofuranose (R00505, EC 5.4.99.9). Catalysed by UDP-galactopyranose mutase: OEOE_1741.
Galactitol => Galactitol 1-phosphate. Galactitol + Protein N(pi)-phospho-L-histidine <=> Galactitol 1-phosphate + Protein histidine (R05570, EC 2.7.1.200). Catalysed by galactitol PTS system EIIA component: OEOE_0234; galactitol PTS system EIIB component: OEOE_0236; galactitol PTS system EIIC component: OEOE_0235.
Lactose => alpha-D-Glucose + D-Galactose. Lactose + H2O <=> alpha-D-Glucose + D-Galactose (R01678, EC 3.2.1.23). Catalysed by beta-galactosidase: OEOE_1044.
alpha-D-Glucose <=> alpha-D-Glucose 6-phosphate. ATP + alpha-D-Glucose <=> ADP + alpha-D-Glucose 6-phosphate (R01786, EC 2.7.1.2). Catalysed by glucokinase: OEOE_0920.
Galactan => D-Galactose. Galactan + H2O <=> D-Galactose + Galactan (R01105, EC 3.2.1.23). Catalysed by beta-galactosidase: OEOE_1044; beta-galactosidase: OEOE_1831.
alpha-D-Galactosyl-(1->3)-1D-myo-inositol <=> D-Galactose + myo-Inositol. alpha-D-Galactosyl-(1->3)-1D-myo-inositol + H2O <=> myo-Inositol + D-Galactose (R01194, EC 3.2.1.22). Catalysed by alpha-galactosidase: OEOE_1781.
Raffinose => Sucrose. Raffinose + H2O <=> D-Galactose + Sucrose (R01103, EC 3.2.1.22). Catalysed by alpha-galactosidase: OEOE_1781.
Sucrose => D-Glucose + D-Fructose. Sucrose + H2O <=> D-Fructose + D-Glucose (R00801, EC 3.2.1.10). Catalysed by oligo-1,6-glucosidase: OEOE_0040.
Melibiose => D-Galactose + D-Glucose. Melibiose + H2O <=> D-Galactose + D-Glucose (R01101, EC 3.2.1.22). Catalysed by alpha-galactosidase: OEOE_1781.
Stachyose => D-Galactose + Raffinose. Stachyose + H2O <=> Raffinose + D-Galactose (R03634, EC 3.2.1.22). Catalysed by alpha-galactosidase: OEOE_1781.
D-Gal alpha 1->6D-Gal alpha 1->6D-Glucose => Melibiose + D-Galactose. D-Gal alpha 1->6D-Gal alpha 1->6D-Glucose + H2O <=> D-Galactose + Melibiose (R05549, EC 3.2.1.22). Catalysed by alpha-galactosidase: OEOE_1781.
D-Glucose 1-phosphate <=> UDP-glucose. UTP + D-Glucose 1-phosphate <=> Diphosphate + UDP-glucose (R00289, EC 2.7.7.9). Catalysed by UTP--glucose-1-phosphate uridylyltransferase: OEOE_0565.
D-Glucose 1-phosphate <=> alpha-D-Glucose 6-phosphate (R00959, EC 5.4.2.2). Catalysed by phosphoglucomutase: OEOE_0367.
3-beta-D-Galactosyl-sn-glycerol <=> Glycerol + D-Galactose. 3-beta-D-Galactosyl-sn-glycerol + H2O <=> D-Galactose + Glycerol (R01104, EC 3.2.1.22). Catalysed by alpha-galactosidase: OEOE_1781.
Epimelibiose <=> D-Mannose + D-Galactose. Epimelibiose + H2O <=> D-Mannose + D-Galactose (R01329, EC 3.2.1.22). Catalysed by alpha-galactosidase: OEOE_1781.
Melibiitol <=> D-Sorbitol + D-Galactose. Melibiitol + H2O <=> D-Sorbitol + D-Galactose (R02926, EC 3.2.1.22). Catalysed by alpha-galactosidase: OEOE_1781.

The pathway described above: Galactose metabolism - Oenococcus oeni
KEGG pathway ooe00052
Class: Metabolism > Carbohydrate metabolism

Modules complete in this genome
Galactose degradation, Leloir pathway, galactose => alpha-D-glucose-1P (M00632)
UDP-Gal biosynthesis, Gal => UDP-Gal (M00554)
UDP-Galf biosynthesis, UDP-Glc => UDP-Galf (M01004)
